PlantSEED subsystem: Phosphatidylethanolamine biosynthesis

Organism: Ostreococcus lucimarinus. PlantSEED functional roles with their genes and reactions; genes were assigned by protein similarity to curated Arabidopsis enzymes.

Ethanolamine-phosphate cytidylyltransferase (EC 2.7.7.14)
  genes: 33520
  CTP + H+ + Phosphoethanolamine <=> PPi + CDPethanolamine
Ethanolaminephosphotransferase (EC 2.7.8.1)
  genes: 8198, 93031
  CDPethanolamine + 1,2-Diacyl-sn-glycerol <=> CMP + H+ + L-1-PHOSPHATIDYL-ETHANOLAMINE

Class: Lipids

MetaCyc pathways covered: phosphatidylethanolamine biosynthesis I; phosphatidylethanolamine biosynthesis II